ternatin C3 biosynthesis

Organism: Dioscorea rotundata
Source: DrotundataCyc enzyme list, placed on PMN pathways by enzyme name (computationally predicted pathway/genome database)

Identifier: PWY-7280
Pathway class: Anthocyanin Biosynthesis
Linked pathways: ternatin C5 -> ternatin C5 biosynthesis
Expected taxonomic range: Magnoliopsida
Expected taxonomic range: Magnoliopsida
References: PMID 12482461, 14568080, 8991946, 9834153, 20054474

Summary (from the reference record of this pathway):
Ternatins are a group of 15 polyacetylated delphinidin glucosides that confer blue color to the petals of butterfly pea (Clitoria ternatea). The general structure of ternatins consists of malonylated delphinidin 3,3',5'-triglucosides having 3',5'-side chains with alternating D-glucose and p-coumaric acid units of varying lengths [PMID 8991946] [PMID 12482461]. Ternatins are categorized into three major groups, the A, B and D series that are characterized by either two D-glucose attached to the 3' and 5' position of the B-ring (A-series), a D-glucose and an acylated (p-coumaric acid) glucose chain (B-series) or two acylated glucose units (D-series) affixed to this position [PMID 9834153]. The variation of flower color depends on the chemical composition of the involved anthocyanins [PMID 20054474]. The blue flower color of butterfly-pea changes to other hues, such as mauve and white because of the lack of ternatins that contain acylated glucose units and an overall decreased content of anthocyanins [PMID 14568080]. The simplest ternatin is ternatin C5 (see ternatin C5 biosynthesis), which is the starting point for the formation of more complex ternatins, such as ternatin C3 (this pathway) and the most complex ternatin A1 and its intermediates. Ternatin C3 is an intermediate towards the formation of ternatin A1 which is formed through a series of acylation and glucosylation steps, however, the actual sequence and corresponding enzymes of this pathway remain to be characterized. The enzyme catalyzing the acylation of ternatin C5 to form ternatin C3 has been purified and cloned from petals of Clitoria ternatea and shown to belong to the class of serine carboxypeptide like acyltransferases utilizing 1-O-(4-coumaroyl)-β-D-glucose as acyl donor.

Steps:
1. ternatin C5 + 1-O-coumaroyl-β-D-glucose => ternatin C3 + D-glucopyranose (EC 2.3.1.-; RXN-14496)
   enzyme: delphinidin 3-(6\"-malonyl)glucoside-3',5'-diglucoside 6\"'-p-coumaroyltransferase, encoded by DRNTG_13653, DRNTG_13671, DRNTG_17014, DRNTG_20365, DRNTG_30844

Genes (5): DRNTG_13653, DRNTG_13671, DRNTG_17014, DRNTG_20365, DRNTG_30844
